Beta-alanine biosynthesis in Zapornia atra

Class: Amino-acid biosynthesis. Proteins placed by automatic annotation (unreviewed entries).

Member: dihydropyrimidine dehydrogenase (NADP(+)) (EC 1.3.1.2). Genes: Dpyd (ZAPATR_R10970, A0A7L3FV96)
  5,6-dihydrothymine + NADP(+) = thymine + NADPH + H(+) [RHEA:58284]
  5,6-dihydrouracil + NADP(+) = uracil + NADPH + H(+) [RHEA:18093]
